# Ubiquinone and other terpenoid-quinone biosynthesis - Egibacter rhizosphaerae
KEGG pathway erz00130
Organism: Egibacter rhizosphaerae (Prokaryotes > Bacteria > Actinomycetota > Egibacter)
Projected from a reference pathway through KEGG orthologs, so not all of it need apply to this organism.
Class: Metabolism > Metabolism of cofactors and vitamins

Menaquinone biosynthesis, chorismate (+ polyprenyl-PP) => menaquinol (module M00116, partly present)
Step 1: Chorismate <=> Isochorismate (R01717, EC 5.4.4.2). Catalysed by menaquinone-specific isochorismate synthase: ER308_12775.
Step 2: Isochorismate => 2-Succinyl-5-enolpyruvyl-6-hydroxy-3-cyclohexene-1-carboxylate. Isochorismate + 2-Oxoglutarate <=> 2-Succinyl-5-enolpyruvyl-6-hydroxy-3-cyclohexene-1-carboxylate + CO2 (R08165, EC 2.2.1.9). Catalysed by 2-succinyl-5-enolpyruvyl-6-hydroxy-3-cyclohexene-1-carboxylate synthase: menD (ER308_12770).
Step 3: 2-Succinyl-5-enolpyruvyl-6-hydroxy-3-cyclohexene-1-carboxylate => (1R,6R)-6-Hydroxy-2-succinylcyclohexa-2,4-diene-1-carboxylate. Reaction R08166. No gene is listed for this step.
Step 4: (1R,6R)-6-Hydroxy-2-succinylcyclohexa-2,4-diene-1-carboxylate => 2-Succinylbenzoate. 2-Succinylbenzoate + H2O <=> (1R,6R)-6-Hydroxy-2-succinylcyclohexa-2,4-diene-1-carboxylate (R04031, EC 4.2.1.113). Catalysed by o-succinylbenzoate synthase: ER308_12765.
Step 5: 2-Succinylbenzoate => 2-Succinylbenzoyl-CoA. ATP + 2-Succinylbenzoate + CoA <=> AMP + Diphosphate + 2-Succinylbenzoyl-CoA (R04030, EC 6.2.1.26). Catalysed by o-succinylbenzoate---CoA ligase: ER308_12755.
Step 6: 2-Succinylbenzoyl-CoA <=> 1,4-Dihydroxy-2-naphthoyl-CoA. 2-Succinylbenzoyl-CoA <=> 1,4-Dihydroxy-2-naphthoyl-CoA + H2O (R07263, EC 4.1.3.36). Catalysed by naphthoate synthase: ER308_09280.
Step 7: 1,4-Dihydroxy-2-naphthoyl-CoA => 1,4-Dihydroxy-2-naphthoate. 1,4-Dihydroxy-2-naphthoyl-CoA + H2O <=> 1,4-Dihydroxy-2-naphthoate + CoA (R07262, EC 3.1.2.28). Catalysed by 1,4-dihydroxy-2-naphthoyl-CoA hydrolase: ER308_07415.
Step 8: 1,4-Dihydroxy-2-naphthoate + all-trans-Polyprenyl diphosphate => Demethylmenaquinol. all-trans-Polyprenyl diphosphate + 1,4-Dihydroxy-2-naphthoate <=> Demethylmenaquinol + Diphosphate + CO2 (R10757, EC 2.5.1.74). Catalysed by 1,4-dihydroxy-2-naphthoate polyprenyltransferase: ER308_12760.
Step 9: Demethylmenaquinol => Menaquinol. Demethylmenaquinol + S-Adenosyl-L-methionine <=> Menaquinol + S-Adenosyl-L-homocysteine (R09736, EC 2.1.1.163). Catalysed by demethylmenaquinone methyltransferase / 2-methoxy-6-polyprenyl-1,4-benzoquinol methylase: ER308_00430.

Further reactions
- 2-Methoxy-6-all-trans-polyprenyl-1,4-benzoquinol => 5-Methoxy-2-methyl-3-(all-trans-polyprenyl)benzene-1,4-diol. S-Adenosyl-L-methionine + 2-Methoxy-6-all-trans-polyprenyl-1,4-benzoquinol <=> S-Adenosyl-L-homocysteine + 5-Methoxy-2-methyl-3-(all-trans-polyprenyl)benzene-1,4-diol (R09737, EC 2.1.1.201). Catalysed by demethylmenaquinone methyltransferase / 2-methoxy-6-polyprenyl-1,4-benzoquinol methylase: ER308_00430.
- 2-Polyprenyl-6-hydroxyphenol => 2-Polyprenyl-6-methoxyphenol. 2-Polyprenyl-6-hydroxyphenol + S-Adenosyl-L-methionine <=> 2-Polyprenyl-6-methoxyphenol + S-Adenosyl-L-homocysteine (R08769, EC 2.1.1.222). Catalysed by 2-polyprenyl-6-hydroxyphenyl methylase / 3-demethylubiquinone-9 3-methyltransferase: ER308_10985.
- 3-Demethylubiquinol => Ubiquinol. S-Adenosyl-L-methionine + 3-Demethylubiquinol <=> S-Adenosyl-L-homocysteine + Ubiquinol (R12657, EC 2.1.1.64). Catalysed by 2-polyprenyl-6-hydroxyphenyl methylase / 3-demethylubiquinone-9 3-methyltransferase: ER308_10985.
- 6-Amino-6-deoxyfutalosine => Futalosine. 6-Amino-6-deoxyfutalosine + H2O <=> Futalosine + Ammonia (R10695, EC 3.5.4.40). Catalysed by aminodeoxyfutalosine deaminase: ER308_12800.
- Futalosine => Dehypoxanthine futalosine. Futalosine + H2O <=> Dehypoxanthine futalosine + Hypoxanthine (R08587, EC 3.2.2.26). Catalysed by futalosine hydrolase: ER308_16375.
- 2-Polyprenyl-6-methoxy-1,4-benzoquinone + S-Adenosyl-L-methionine <=> 2-Polyprenyl-3-methyl-6-methoxy-1,4-benzoquinone + S-Adenosyl-L-homocysteine (R08774). Catalysed by demethylmenaquinone methyltransferase / 2-methoxy-6-polyprenyl-1,4-benzoquinol methylase: ER308_00430.
